Predicted complex TOPORS-ZNF786
Organism: Homo sapiens
Complex Portal accession: CPX-10926

Components:
- ZNF786 (Zinc finger protein 786, UniProt Q8N393)
- TOPORS (E3 ubiquitin-protein ligase Topors, UniProt Q9NS56)

hu.MAP: huMAP3_01347.1
Evidence: machine learning method evidence used in automatic assertion (ECO:0008004)